MapMan bin: Protein biosynthesis > ribosome biogenesis > large ribosomal subunit (LSU) > LSU proteome > component RPL23
Species: Digitaria exilis
Database: MapMan bin assignment (PLAZA 5.0)
Identifier: 17.1.2.1.23
Parent bin: Protein biosynthesis > ribosome biogenesis > large ribosomal subunit (LSU) > LSU proteome

Genes assigned to this bin (7):
DexiUA01G0023450, Dexi9A01G0047730, Dexi1A01G0031190, Dexi9B01G0047070, Dexi1B01G0030170, Dexi9A01G0021190, Dexi9B01G0020720
